One subsystem of EMBL GEMs Massiliomicrobiota timonensis An13, a genome-scale metabolic model of Massiliomicrobiota timonensis An13: 12 reactions and 9 genes.
The model file names no subsystems; reactions are grouped by the subsystem or pathway that their identifiers have in BiGG, VMH, KEGG or MetaCyc, so a group may be only a fragment of its pathway.

1. Glucose 6-phosphate dehydrogenase, EC 1.1.1.49
   D-Glucose 6-phosphate + NADP+ ⇌ 6-phospho-D-glucono-1,5-lactone + H+ + NADPH  (cytosol)

2. 6-phosphogluconolactonase, EC 3.1.1.31
   6-phospho-D-glucono-1,5-lactone + H2O → 6-Phospho-D-gluconate + H+  (cytosol)
   Genes: WP_087357060.1

3. 6-phosphogluconate dehydratase, EC 4.2.1.12
   6-Phospho-D-gluconate → 2-Dehydro-3-deoxy-D-gluconate 6-phosphate + H2O  (cytosol)
   Genes: WP_087357184.1

4. 2-dehydro-3-deoxy-phosphogluconate aldolase, EC 4.1.2.55
   2-Dehydro-3-deoxy-D-gluconate 6-phosphate → Glyceraldehyde 3-phosphate + Pyruvate  (cytosol)

5. Transaldolase, EC 2.2.1.2
   Glyceraldehyde 3-phosphate + Sedoheptulose 7-phosphate ⇌ D-Erythrose 4-phosphate + D-Fructose 6-phosphate  (cytosol)
   Genes: WP_087357041.1

6. Sedoheptulose 1,7-bisphosphate D-glyceraldehyde-3-phosphate-lyase, EC 4.1.2.13
   Sedoheptulose 1,7-bisphosphate ⇌ Dihydroxyacetone phosphate + D-Erythrose 4-phosphate  (cytosol)

7. Transketolase, EC 2.2.1.1
   D-Erythrose 4-phosphate + D-Xylulose 5-phosphate ⇌ D-Fructose 6-phosphate + Glyceraldehyde 3-phosphate  (cytosol)
   Genes: WP_087359495.1

8. Transketolase, EC 2.2.1.1
   Alpha-D-Ribose 5-phosphate + D-Xylulose 5-phosphate ⇌ Glyceraldehyde 3-phosphate + Sedoheptulose 7-phosphate  (cytosol)
   Genes: WP_087359495.1

9. Phosphofructokinase (s7p), EC 2.7.1.11
   ATP + Sedoheptulose 7-phosphate → ADP + H+ + Sedoheptulose 1,7-bisphosphate  (cytosol)
   Genes: WP_087357207.1 or WP_087357578.1

10. Glucose 6 phosphate isomerase, EC 5.3.1.9
   D-Glucose 6-phosphate ⇌ Beta D glucose 6 phosphate  (cytosol)
   Genes: WP_087359695.1

11. Ribose-5-phosphate isomerase, EC 5.3.1.6
   Alpha-D-Ribose 5-phosphate ⇌ D-Ribulose 5-phosphate  (cytosol)
   Genes: WP_087357793.1

12. Ribulose 5-phosphate 3-epimerase, EC 5.1.3.1
   D-Ribulose 5-phosphate ⇌ D-Xylulose 5-phosphate  (cytosol)
   Genes: WP_087357534.1

Subsystem: Pentose phosphate pathway